Gluconeogenesis in Pseudoxanthomonas indica

Class: Carbohydrate biosynthesis. Proteins placed by automatic annotation (unreviewed entries).

Member: phosphoenolpyruvate carboxykinase (GTP) (EC 4.1.1.32). Genes: pckG (SAMN06296058_0973, A0A1T5JPP9)
  oxaloacetate + GTP = phosphoenolpyruvate + GDP + CO2 [RHEA:10388]
Member: pyruvate, water dikinase (EC 2.7.9.2). Genes: SAMN06296058_0096 (A0A1T5INK1)
  pyruvate + ATP + H2O = phosphoenolpyruvate + AMP + phosphate + 2 H(+) [RHEA:11364]
Member: glucose-6-phosphate isomerase (EC 5.3.1.9). Genes: pgi (SAMN06296058_0412, A0A1T5J0Q1)
  alpha-D-glucose 6-phosphate = beta-D-fructose 6-phosphate [RHEA:11816]
Member: triose-phosphate isomerase (EC 5.3.1.1). Genes: tpiA (SAMN06296058_0369, A0A1T5IZA2)
  D-glyceraldehyde 3-phosphate = dihydroxyacetone phosphate [RHEA:18585]
